AGORA2 Bacteroides fragilis ERR2230137: Fructose and mannose metabolism
Organism: Bacteroides fragilis ERR2230137
13 reactions and 18 genes.

- D-Fructose 1-phosphate <-> Dihydroxyacetone phosphate + D-Glyceraldehyde in the cytosol. D-Fructose 1-Phosphate D-Glyceraldehyde-3-Phosphate-Lyase (EC 4.1.2.13), encoded by ERR2230137.contigs.RAST.CDS.2608.
- L-Fuculose 1-phosphate <-> Dihydroxyacetone phosphate + (S)-lactaldehyde in the cytosol. L-fuculose 1-phosphate aldolase (EC 4.1.2.17), encoded by ERR2230137.contigs.RAST.CDS.4745.
- L-fucose <-> L-fuculose in the cytosol. L-fucose isomerase (EC 5.3.1.25), encoded by ERR2230137.contigs.RAST.CDS.4743.
- ATP + L-fuculose -> ADP + L-Fuculose 1-phosphate + H+ in the cytosol. L-fuculokinase (EC 2.7.1.51), encoded by ERR2230137.contigs.RAST.CDS.4746.
- ATP + D-Mannose -> ADP + H+ + D-Mannose 6-phosphate in the cytosol. Hexokinase (D-Mannose:ATP) (EC 2.7.1.1, 2.7.1.7), no gene assigned.
- D-Mannose 6-phosphate <-> D-Fructose 6-phosphate in the cytosol. Mannose-6-Phosphate Isomerase (EC 5.3.1.8), encoded by ERR2230137.contigs.RAST.CDS.1252.
- D-Mannose 1-phosphate <-> D-Mannose 6-phosphate in the cytosol. Phosphomannomutase (EC 5.4.2.8), encoded by ERR2230137.contigs.RAST.CDS.3421.
- GDP + H+ + D-Mannose 1-phosphate -> GDP-alpha-D-mannose(2-) + phosphate in the cytosol. Mannose-1-Phosphate Guanylyltransferase (GDP) (EC 2.7.7.22), encoded by ERR2230137.contigs.RAST.CDS.967 or ERR2230137.contigs.RAST.CDS.587.
- GDP-alpha-D-mannose(2-) -> GDP-4-dehydro-6-deoxy-alpha-D-mannose(2-) + H2O in the cytosol. GDP-D-Mannose Dehydratase (EC 4.2.1.47), encoded by ERR2230137.contigs.RAST.CDS.828.
- GDP-4-dehydro-6-deoxy-alpha-D-mannose(2-) + H+ + NADPH -> GDP-L-fucose(2-) + NADP+ in the cytosol. GDP-L-Fucose Synthase (EC 1.1.1.271), encoded by ERR2230137.contigs.RAST.CDS.829.
- H2O + mannotriose (beta-1,4) <-> D-Galactose + Melibiose in the cytosol. Alpha-galactosidase (EC 3.2.1.22), encoded by ERR2230137.contigs.RAST.CDS.4233 or ERR2230137.contigs.RAST.CDS.4761 or ERR2230137.contigs.RAST.CDS.2814 or ERR2230137.contigs.RAST.CDS.4768 or ERR2230137.contigs.RAST.CDS.2199.
- D-glucose <-> D-Fructose in the cytosol. xylose isomerase (EC 5.3.1.5), encoded by ERR2230137.contigs.RAST.CDS.3907.
- ATP + D-Fructose -> ADP + D-Fructose 6-phosphate + H+ in the cytosol. Hexokinase (D-Fructose:ATP) (EC 2.7.1.1, 2.7.1.4), encoded by ERR2230137.contigs.RAST.CDS.2649 or ERR2230137.contigs.RAST.CDS.4665.